# Stk38l
Organism: Mus musculus (translated from human by orthology)
Evidence: text mining, prediction, high-throughput screens or automatic expansion of pathway diagrams; not curated as such by hand
Identifier: Q7TSE6
Protein name: Serine/threonine-protein kinase 38-like

Text-mined or predicted regulation:
Transcription factors without a cited paper, each regulates transcription of Stk38l: Batf, Cdx2, Gtf2b, Hoxb13, Satb1, Tbx21, Tcf7 [ReMap, DoRothEA confidence D]; Cebpa [ARACNe-GTEx, PAZAR, DoRothEA confidence D]; Ctcf, E2f1, Ets1, Fos, Foxa1, Gata2, Gata3, Hnf4a, Stat1, Tfap2c [PAZAR, DoRothEA confidence D]; Nfatc1 [HOCOMOCO, ReMap, DoRothEA confidence C]